A KEGG organism pathway
Organism: Bradyrhizobium quebecense (Prokaryotes > Bacteria > Alphaproteobacteria > Bradyrhizobium)
Projected from a reference pathway through KEGG orthologs, so not all of it need apply to this organism.

Reactions
- Urea => CO2. Urea + H2O <=> CO2 + 2 Ammonia (R00131, EC 3.5.1.5). Catalysed by urease subunit alpha: ureC (J4P68_0023400); urease subunit beta: J4P68_0023385; urease subunit gamma: J4P68_0023380.
- Urea => Urea-1-carboxylate. ATP + Urea + HCO3- <=> ADP + Orthophosphate + Urea-1-carboxylate (R00774, EC 6.3.4.6). Catalysed by urea/guanidine carboxylase: uca (J4P68_0012785).
- Urea-1-carboxylate => CO2. Urea-1-carboxylate + H2O <=> 2 CO2 + 2 Ammonia (R00005, EC 3.5.1.54). Catalysed by allophanate hydrolase: atzF (J4P68_0015920).
- Urea => HCO3-. Urea + 2 H2O <=> HCO3- + 2 Ammonia (R13420, EC 3.5.1.5). Catalysed by urease subunit alpha: ureC; urease subunit beta: J4P68_0023385; urease subunit gamma: J4P68_0023380.
- Cyanuric acid => 1-Carboxybiuret. Cyanuric acid + H2O <=> 1-Carboxybiuret (R12332, EC 3.5.2.15). Catalysed by cyanuric acid amidohydrolase: J4P68_0017310.
- 1-Carboxybiuret => Urea-1,3-dicarboxylate. 1-Carboxybiuret + H2O <=> Urea-1,3-dicarboxylate + Ammonia (R12333, EC 3.5.1.131). Catalysed by 1-carboxybiuret hydrolase: J4P68_0015935.
- Biuret => Urea-1-carboxylate. Biuret + H2O <=> Urea-1-carboxylate + Ammonia (R05563, EC 3.5.1.84). Catalysed by biuret amidohydrolase: J4P68_0030540.
- ATP + Guanidine + HCO3- <=> ADP + Orthophosphate + Carboxyguanidine (R13626, EC 6.3.4.26). Catalysed by urea/guanidine carboxylase: uca.
- Carboxyguanidine + H2O <=> Urea-1-carboxylate + Ammonia (R13628, EC 3.5.1.140). Catalysed by carboxyguanidine deiminase: J4P68_0012795; carboxyguanidine deiminase: J4P68_0012790.
- Triuret + H2O <=> 1-Carboxybiuret + Ammonia (R13636, EC 3.5.2.-). Catalysed by triuret hydrolase: J4P68_0030585.

This pathway is Atrazine degradation - Bradyrhizobium quebecense.
KEGG pathway bqb00791
Class: Metabolism > Xenobiotics biodegradation and metabolism
